Xyloglucan biosynthesis

Organism: Citrullus lanatus
Source: Plant Reactome R-CLA-5655101; GO: xyloglucan biosynthetic process (GO:0009969)

Inferred computationally, by protein orthology, from the curated rice pathway; names of forms and residue numbers follow that pathway's proteins.

Part of: Carbohydrate metabolism

Steps (the source gives no order; links and order are inferred where one step's product is used by another):

Step 1: (1->4)-beta-D-glucan + UDP-xyl -> GXGG xyloglucan + UDP
Reaction: (1->4)-beta-D-glucan + UDP-Xyl → GXGG xyloglucan + UDP
Takes place in: Golgi lumen
Where:
  UDP-Xyl = UDP-alpha-D-xylose(2-)
  GXGG xyloglucan = GXGG xylogulcan
Next: step 2

Step 2: UDP-xyl + GXGG xyloglucan -> XXXG xyloglucan + UDP
Reaction: 2 UDP-Xyl + GXGG xyloglucan → XXXG xyloglucan + 2 H+ + 2 UDP
Takes place in: Golgi lumen
Catalysed by: Xyloglucan Xylosyl transferase, xyloglucan 6-xylosyltransferase activity (EC 2.4.2.39)
Where:
  XXXG xyloglucan = XXXG xylogulcan
  Xyloglucan Xylosyl transferase = any of Homologues of Xyloglucan Xylosyl transferase (LOC_Os02g49140), Homologues of Xyloglucan Xylosyl transferase (LOC_Os12g05380)
  Homologues of Xyloglucan Xylosyl transferase (LOC_Os02g49140) = any of Cla014040, Cla014039
  Homologues of Xyloglucan Xylosyl transferase (LOC_Os12g05380) = any of Cla019094, Cla019095
Next: step 3

Step 3: XXXG xyloglucan + UDP-Gal -> XXLG xyloglucan + UDP
Reaction: XXXG xyloglucan + UDP-Gal → XXLG xyloglucan + UDP
Takes place in: Golgi lumen
Catalysed by: Cla005941, hexosyltransferase activity (EC 2.4.1)
Where:
  UDP-Gal = UDP-alpha-D-galactose(2-)
  XXLG xyloglucan = XXLG xylogulcan

Step 4: XLLG xyloglucan + GDP-fuc -> XLFG xyloglucan + GDP
Reaction: XLLG xyloglucan + GDP-Fuc → XLFG xyloglucan + GDP + H+
Takes place in: Golgi lumen
Catalysed by: alpha-1,2-fucosyltransferase, 3-galactosyl-N-acetylglucosaminide 4-alpha-L-fucosyltransferase activity (EC 2.4.1.65)
Where:
  XLLG xyloglucan = XLLG xylogulcan
  GDP-Fuc = GDP-beta-L-fucose(2-)
  XLFG xyloglucan = XLFG xylogulcan
  alpha-1,2-fucosyltransferase = any of Homologues of alpha-1,2-fucosyltransferase (LOC_Os02g52630), Cla005941
  Homologues of alpha-1,2-fucosyltransferase (LOC_Os02g52630) = any of Cla010205, Cla005427, Cla018595

Members (8): Cla005427, Cla005941, Cla010205, Cla014039, Cla014040, Cla018595, Cla019094, Cla019095